Pathway: Propanoate metabolism - Mycoplasmopsis bovis Hubei-1
KEGG pathway mbh00640
Organism: Mycoplasmopsis bovis Hubei-1 (Prokaryotes > Bacteria > Mycoplasmatota > Mycoplasmopsis)
Genes are placed on KEGG's reference pathway by orthology. The organism may not use every step.
Class: Metabolism > Carbohydrate metabolism

Reactions
* Propanoyl phosphate <=> Propanoyl-CoA. Propanoyl-CoA + Orthophosphate <=> Propanoyl phosphate + CoA (R00921, EC 2.3.1.8). Catalysed by phosphate acetyltransferase: eutD (MMB_0142), pta (MMB_0528).
* Enzyme N6-(dihydrolipoyl)lysine => Enzyme N6-(lipoyl)lysine. Enzyme N6-(dihydrolipoyl)lysine + NAD+ <=> Enzyme N6-(lipoyl)lysine + NADH + H+ (R07618, EC 1.8.1.4). Catalysed by dihydrolipoyl dehydrogenase: pdhD (MMB_0100).
* Propanoate <=> Propanoyl phosphate. ATP + Propanoate <=> ADP + Propanoyl phosphate (R01353, EC 2.7.2.1). Catalysed by acetate kinase: ackA (MMB_0143), MMB_0529.
* 2-Hydroxybutanoic acid <=> 2-Oxobutanoate. 2-Hydroxybutanoic acid + NAD+ <=> 2-Oxobutanoate + NADH + H+ (R01000, EC 1.1.1.27). Catalysed by L-lactate dehydrogenase: ldh (MMB_0526).
